Pathway: Ascorbate and aldarate metabolism - Aeromicrobium duanguangcaii
KEGG pathway adb00053
Organism: Aeromicrobium duanguangcaii (Prokaryotes > Bacteria > Actinomycetota > Aeromicrobium)
The steps and any description are KEGG's general ones. This genome's genes are matched to them by orthology.
Only part of this genome's gene assignments is listed here.
Class: Metabolism > Carbohydrate metabolism

Reactions
* UDP-glucose => UDP-glucuronate. UDP-glucose + H2O + 2 NAD+ <=> UDP-glucuronate + 2 NADH + 2 H+ (R00286, EC 1.1.1.22). Catalysed by UDPglucose 6-dehydrogenase: NP095_14645.
* D-Glucuronolactone <=> D-Glucarate. D-Glucuronolactone + NAD+ + 2 H2O <=> D-Glucarate + NADH + H+ (R02957, EC 1.2.1.3). Catalysed by aldehyde dehydrogenase (NAD+): NP095_12620.
* 2,5-Dioxopentanoate <=> 2-Oxoglutarate. 2,5-Dioxopentanoate + NADP+ + H2O <=> 2-Oxoglutarate + NADPH + H+ (R00264, EC 1.2.1.3). Catalysed by aldehyde dehydrogenase (NAD+): NP095_12620.
